# Carbohydrate metabolism > starch metabolism > degradation > sugar translocation

Organism: Solanum lycopersicum
Source: MapMan bin assignment (MapMan store resource 539)

Carbohydrate metabolism > starch metabolism > degradation > sugar translocation > maltose transporter (MEX) (1):
- LOC101261407 (maltose excess protein 1-like, chloroplastic)

Carbohydrate metabolism > starch metabolism > degradation > sugar translocation > glucose transporter (GlcT) (1):
- pGlcT1 (plastidic glucose transporter 4-like)

Identifier: 3.2.3.4
Parent bin: Carbohydrate metabolism > starch metabolism > degradation
Child terms with annotated genes: Carbohydrate metabolism > starch metabolism > degradation > sugar translocation > maltose transporter (MEX) (1); Carbohydrate metabolism > starch metabolism > degradation > sugar translocation > glucose transporter (GlcT) (1)
